# Lipopolysaccharide biosynthesis - Pseudoleptotrichia goodfellowii
KEGG pathway lgo00540
Organism: Pseudoleptotrichia goodfellowii (Prokaryotes > Bacteria > Fusobacteriota > Pseudoleptotrichia)
Genes are placed on KEGG's reference pathway by orthology. The organism may not use every step.
Class: Metabolism > Glycan biosynthesis and metabolism

[KDO2-lipid A biosynthesis, Raetz pathway, LpxL-LpxM type (module M00060, partly present)]
1) UDP-N-acetyl-alpha-D-glucosamine => UDP-3-O-(3-hydroxytetradecanoyl)-N-acetylglucosamine. (3R)-3-Hydroxytetradecanoyl-[acyl-carrier protein] + UDP-N-acetyl-alpha-D-glucosamine <=> Acyl-carrier protein + UDP-3-O-(3-hydroxytetradecanoyl)-N-acetylglucosamine (R04567, EC 2.3.1.129). Catalysed by UDP-N-acetylglucosamine acyltransferase: JCM16774_1168.
2) UDP-3-O-(3-hydroxytetradecanoyl)-N-acetylglucosamine => UDP-3-O-(3-hydroxytetradecanoyl)-D-glucosamine. UDP-3-O-(3-hydroxytetradecanoyl)-N-acetylglucosamine + H2O <=> UDP-3-O-(3-hydroxytetradecanoyl)-D-glucosamine + Acetate (R04587, EC 3.5.1.108). Catalysed by UDP-3-O-[3-hydroxymyristoyl] N-acetylglucosamine deacetylase: lpxC (JCM16774_1166).
3) UDP-3-O-(3-hydroxytetradecanoyl)-D-glucosamine => UDP-2,3-bis(3-hydroxytetradecanoyl)glucosamine. UDP-3-O-(3-hydroxytetradecanoyl)-D-glucosamine + (3R)-3-Hydroxytetradecanoyl-[acyl-carrier protein] <=> UDP-2,3-bis(3-hydroxytetradecanoyl)glucosamine + Acyl-carrier protein (R04550, EC 2.3.1.191). Catalysed by UDP-3-O-[3-hydroxymyristoyl] glucosamine N-acyltransferase: JCM16774_0119.
4) UDP-2,3-bis(3-hydroxytetradecanoyl)glucosamine => Lipid X. UDP-2,3-bis(3-hydroxytetradecanoyl)glucosamine + H2O <=> UMP + Lipid X (R04549, EC 3.6.1.54). Catalysed by UDP-2,3-diacylglucosamine hydrolase: JCM16774_1169.
5) UDP-2,3-bis(3-hydroxytetradecanoyl)glucosamine + Lipid X => Lipid A disaccharide. UDP-2,3-bis(3-hydroxytetradecanoyl)glucosamine + Lipid X <=> UDP + Lipid A disaccharide (R04606, EC 2.4.1.182). Catalysed by lipid-A-disaccharide synthase: JCM16774_1170.
6) Lipid A disaccharide => 2,3,2'3'-Tetrakis(3-hydroxytetradecanoyl)-D-glucosaminyl-1,6-beta-D-glucosamine 1,4'-bisphosphate. ATP + Lipid A disaccharide <=> ADP + 2,3,2'3'-Tetrakis(3-hydroxytetradecanoyl)-D-glucosaminyl-1,6-beta-D-glucosamine 1,4'-bisphosphate (R04657, EC 2.7.1.130). Catalysed by tetraacyldisaccharide 4'-kinase: JCM16774_1089.
7) 2,3,2'3'-Tetrakis(3-hydroxytetradecanoyl)-D-glucosaminyl-1,6-beta-D-glucosamine 1,4'-bisphosphate => 3-Deoxy-D-manno-octulosonyl-lipid IV(A). Reaction R04658. No gene is listed for this step.
8) 3-Deoxy-D-manno-octulosonyl-lipid IV(A) => KDO2-lipid IVA. Reaction R05074. No gene is listed for this step.
9) KDO2-lipid IVA => Lauroyl-KDO2-lipid IV(A). Dodecanoyl-[acyl-carrier protein] + KDO2-lipid IVA <=> Lauroyl-KDO2-lipid IV(A) + Acyl-carrier protein (R05146, EC 2.3.1.241). Catalysed by Kdo2-lipid IVA lauroyltransferase/acyltransferase: JCM16774_1580.
10) Lauroyl-KDO2-lipid IV(A) => KDO2-lipid A. Reaction R05075. No gene is listed for this step.

[Further reactions]
- Octadecanoyl-[acyl-carrier protein] + H. pylori KDO2-lipid IVA <=> Stearoyl-KDO2-lipid IVA + Acyl-carrier protein (R12193, EC 2.3.1.-). Catalysed by Kdo2-lipid IVA lauroyltransferase/acyltransferase: JCM16774_1580.

[Other genes on the map]
- JCM16774_2243: glycosyl transferase family protein [K02843; EC 2.4.99.24]
